# Vesicle trafficking > post-Golgi trafficking > clathrin coated vesicle (CCV) machinery > CCV plasma membrane detachment > dynamin (DRP2)

Organism: Setaria italica
Source: MapMan bin assignment (PLAZA 5.0)

Genes assigned to this bin (3):
- Seita.4G108600
- Seita.6G151300
- Seita.1G314200

Identifier: 22.3.1.9.1
Parent bin: Vesicle trafficking > post-Golgi trafficking > clathrin coated vesicle (CCV) machinery > CCV plasma membrane detachment
